AGORA2 Klebsiella pneumoniae ERR2221121: Citric acid cycle
Organism: Klebsiella pneumoniae ERR2221121
24 reactions and 29 genes.
Reactions are grouped by the subsystem they have in other AGORA2 strains.

- Citrate <=> cis-Aconitate + H2O in the cytoplasm. aconitase (half-reaction A, Citrate hydro-lyase) (EC 4.2.1.3), encoded by ERR2221121.contigs.RAST.CDS.1976 or (unknown gene and ERR2221121.contigs.RAST.CDS.4095).
- cis-Aconitate + H2O <=> Isocitrate in the cytoplasm. aconitase (half-reaction B, Isocitrate hydro-lyase) (EC 4.2.1.3), encoded by ERR2221121.contigs.RAST.CDS.1976 or (ERR2221121.contigs.RAST.CDS.4095 and unknown gene).
- Isocitrate + NAD+ => 2-Oxoglutarate + CO2 + NADH in the cytoplasm. isocitrate dehydrogenase NAD irreversible, no gene assigned.
- Isocitrate + NADP+ <=> 2-Oxoglutarate + CO2 + NADPH in the cytoplasm. isocitrate dehydrogenase (NADP) (EC 1.1.1.42), no gene assigned.
- 2-Oxoglutarate + H+ + Thiamine diphosphate => 3-Carboxy-1-hydroxypropyl-ThPP + CO2 in the cytoplasm. 2-oxoglutarate dehydrogenase (EC 1.2.4.2), encoded by ERR2221121.contigs.RAST.CDS.2813.
- 3-Carboxy-1-hydroxypropyl-ThPP + lipoamide <=> S-Succinyldihydrolipoamide + Thiamine diphosphate in the cytoplasm. 3-Carboxy-1-hydroxypropyl-ThPP:lipoamide (EC 1.2.4.2), encoded by ERR2221121.contigs.RAST.CDS.2813.
- Isocitrate => glyoxylate + Succinate in the cytoplasm. Isocitrate lyase (EC 4.1.3.1), encoded by ERR2221121.contigs.RAST.CDS.2557.
- FAD + Succinate <=> FADH2 + Fumarate in the cytoplasm. succinate dehydrogenase (EC 1.3.5.2), encoded by ERR2221121.contigs.RAST.CDS.2817 or ERR2221121.contigs.RAST.CDS.2816 or ((ERR2221121.contigs.RAST.CDS.2814 or ERR2221121.contigs.RAST.CDS.1497) and (ERR2221121.contigs.RAST.CDS.71 or ERR2221121.contigs.RAST.CDS.2815 or ERR2221121.contigs.RAST.CDS.1496) and unknown gene) or ERR2221121.contigs.RAST.CDS.1499 or ERR2221121.contigs.RAST.CDS.3809 or ERR2221121.contigs.RAST.CDS.1498.
- Fumarate + Menaquinol 8 => Menaquinone 8 + Succinate in the cytoplasm. fumarate reductase (EC 1.3.99.1), encoded by ERR2221121.contigs.RAST.CDS.71 or ERR2221121.contigs.RAST.CDS.2815 or ERR2221121.contigs.RAST.CDS.1496 or (ERR2221121.contigs.RAST.CDS.2816 and ERR2221121.contigs.RAST.CDS.1498 and ERR2221121.contigs.RAST.CDS.1499 and unknown gene and ERR2221121.contigs.RAST.CDS.3809 and ERR2221121.contigs.RAST.CDS.2817) or ((ERR2221121.contigs.RAST.CDS.71 or ERR2221121.contigs.RAST.CDS.2815 or ERR2221121.contigs.RAST.CDS.1496) and (ERR2221121.contigs.RAST.CDS.2814 or ERR2221121.contigs.RAST.CDS.1497)).
- L-malate + Menaquinone 8 => Menaquinol 8 + Oxaloacetate in the cytoplasm. Malate dehydrogenase (menaquinone 8 as acceptor) (EC 1.1.5.4), encoded by ERR2221121.contigs.RAST.CDS.3802 or ERR2221121.contigs.RAST.CDS.5248.
- L-malate + NAD+ <=> H+ + NADH + Oxaloacetate in the cytoplasm. Malate Dehydrogenase (EC 1.1.1.299, 1.1.1.37), encoded by ERR2221121.contigs.RAST.CDS.1644 or ERR2221121.contigs.RAST.CDS.4663.
- Citrate + CoA + H+ <=> Acetyl-CoA + H2O + Oxaloacetate in the cytoplasm. Oxaloacetate synthase, reversible (EC 2.3.3.1, 2.3.3.3, 4.1.3.7), encoded by ERR2221121.contigs.RAST.CDS.2818 or ERR2221121.contigs.RAST.CDS.1079.
- ATP + Oxaloacetate => ADP + CO2 + Phosphoenolpyruvate in the cytoplasm. phosphoenolpyruvate carboxykinase (EC 4.1.1.49), encoded by ERR2221121.contigs.RAST.CDS.4871 or ERR2221121.contigs.RAST.CDS.4172.
- Ubiquinone-8 + Succinate => Fumarate + Ubiquinol-8 in the cytoplasm. succinate dehydrogenase (irreversible) (EC 1.3.5.2), encoded by ERR2221121.contigs.RAST.CDS.1496 or ERR2221121.contigs.RAST.CDS.2815 or ERR2221121.contigs.RAST.CDS.71 or (ERR2221121.contigs.RAST.CDS.2817 and unknown gene and ERR2221121.contigs.RAST.CDS.3809 and ERR2221121.contigs.RAST.CDS.1498 and ERR2221121.contigs.RAST.CDS.2816 and ERR2221121.contigs.RAST.CDS.1499) or ((ERR2221121.contigs.RAST.CDS.1497 or ERR2221121.contigs.RAST.CDS.2814) and (ERR2221121.contigs.RAST.CDS.71 or ERR2221121.contigs.RAST.CDS.2815 or ERR2221121.contigs.RAST.CDS.1496)).
- 2-Demethylmenaquinol 8 + Fumarate => 2-Demethylmenaquinone 8 + Succinate in the cytoplasm. fumarate reductase (EC 1.3.99.1), encoded by ERR2221121.contigs.RAST.CDS.1496 or ERR2221121.contigs.RAST.CDS.2815 or ERR2221121.contigs.RAST.CDS.71 or (unknown gene and ERR2221121.contigs.RAST.CDS.2817 and ERR2221121.contigs.RAST.CDS.3809 and ERR2221121.contigs.RAST.CDS.1498 and ERR2221121.contigs.RAST.CDS.2816 and ERR2221121.contigs.RAST.CDS.1499) or ((ERR2221121.contigs.RAST.CDS.1496 or ERR2221121.contigs.RAST.CDS.2815 or ERR2221121.contigs.RAST.CDS.71) and (ERR2221121.contigs.RAST.CDS.1497 or ERR2221121.contigs.RAST.CDS.2814)).
- ATP + CoA + Succinate <=> ADP + phosphate + Succinyl-CoA in the cytoplasm. succinyl-CoA synthetase (ADP-forming) (EC 6.2.1.5), encoded by ERR2221121.contigs.RAST.CDS.2811 and ERR2221121.contigs.RAST.CDS.2810.
- dihydrolipoamide + Succinyl-CoA => S-Succinyldihydrolipoamide + CoA in the cytoplasm. succinyl-CoA:enzyme N6-(dihydrolipoyl)lysine S-succinyltransferase, irreversible, encoded by ERR2221121.contigs.RAST.CDS.2812.
- Fumarate + Ubiquinol-8 => Ubiquinone-8 + Succinate in the cytoplasm. fumarate reductase (EC 1.3.99.1), no gene assigned.
- Fumarate + H2O <=> L-malate in the cytoplasm. Fumarase (EC 4.2.1.2), encoded by ERR2221121.contigs.RAST.CDS.3844 or ERR2221121.contigs.RAST.CDS.3812 or ERR2221121.contigs.RAST.CDS.3843.
- FAD + L-malate => FADH2 + Oxaloacetate in the cytoplasm. (S)-Malate:FAD oxidoreductase, irreversible, encoded by ERR2221121.contigs.RAST.CDS.5248 or ERR2221121.contigs.RAST.CDS.3802.
- L-malate + Ubiquinone-8 => Oxaloacetate + Ubiquinol-8 in the cytoplasm. Malate dehydrogenase (ubiquinone 8 as acceptor) (EC 1.1.5.4), encoded by ERR2221121.contigs.RAST.CDS.3802 or ERR2221121.contigs.RAST.CDS.5248.
- L-malate + NAD+ => CO2 + NADH + Pyruvate in the cytoplasm. malic enzyme (NAD) (EC 1.1.1.38), encoded by ERR2221121.contigs.RAST.CDS.3044.
- Citrate => Acetate + Oxaloacetate in the cytoplasm. Citrate Lyase (EC 4.1.3.6), no gene assigned.
- FADH2 + Ubiquinone-8 <=> FAD + Ubiquinol-8 in the cytoplasm. succinate dehyrdogenase (EC 1.3.99.1), encoded by ((ERR2221121.contigs.RAST.CDS.71 or ERR2221121.contigs.RAST.CDS.1496 or ERR2221121.contigs.RAST.CDS.2815) and (ERR2221121.contigs.RAST.CDS.1497 or ERR2221121.contigs.RAST.CDS.2814)) or ERR2221121.contigs.RAST.CDS.2817 or ERR2221121.contigs.RAST.CDS.2816.